Organism: Triticum aestivum
Source: MapMan bin assignment (PLAZA 5.0)

Genes assigned to this bin (11):
- LOC123044942 (ubiquitin C-terminal hydrolase 12)
- LOC123052820 (ubiquitin C-terminal hydrolase 12)
- LOC123062197 (ubiquitin C-terminal hydrolase 13)
- LOC123070930 (ubiquitin C-terminal hydrolase 13)
- LOC123079317 (ubiquitin C-terminal hydrolase 13)
- LOC123086106 (ubiquitin C-terminal hydrolase 12)
- LOC123097455 (ubiquitin C-terminal hydrolase 12)
- LOC123102741 (ubiquitin C-terminal hydrolase 12)
- LOC123110922 (ubiquitin C-terminal hydrolase 12)
- LOC123120015 (ubiquitin C-terminal hydrolase 12)
- LOC123188688 (ubiquitin C-terminal hydrolase 12)

MapMan bin: Protein homeostasis > ubiquitin-proteasome system > ubiquitin-fold protein deconjugation > ubiquitin deconjugation > UBP deubiquitinase activities > deubiquitinase (UBP12-13)
Identifier: 19.2.3.1.1.5
Parent bin: Protein homeostasis > ubiquitin-proteasome system > ubiquitin-fold protein deconjugation > ubiquitin deconjugation > UBP deubiquitinase activities
